# Protein biosynthesis > aminoacyl-tRNA synthetase activities > arginine-tRNA ligase

Organism: Utricularia gibba
Source: MapMan bin assignment (PLAZA 5.0)

Genes assigned to this bin (1):
- unitig_46.g18028

Identifier: 17.2.2
Parent bin: Protein biosynthesis > aminoacyl-tRNA synthetase activities
